Phospholipid metabolism in Jiangella aurantiaca

Class: Lipid metabolism. Proteins placed by automatic annotation (unreviewed entries).

Other members. Genes: pgsA (E1262_14935, A0A4R5AD47), E1262_05610 (A0A4R5AJG3)
